L-cysteine biosynthesis in Paenacidovorax caeni

Class: Amino-acid biosynthesis. Proteins placed by automatic annotation (unreviewed entries).

Sub-pathway: L-cysteine from L-serine
Step 2 of 2: cysteine synthase (EC 2.5.1.47). Genes: SAMN04489707_100756 (A0A1I7GW82), SAMN04489707_102131 (A0A1I7J166)
  O-acetyl-L-serine + hydrogen sulfide = L-cysteine + acetate [RHEA:14829]
